A KEGG organism pathway
Organism: Populus euphratica (Euphrates poplar) (Eukaryotes > Plants > Eudicots > Willow family)
Projected from a reference pathway through KEGG orthologs, so not all of it need apply to this organism.

Genes
105115089: polyubiquitin [K08770]
105113422: polyubiquitin [K08770]
105142577: polyubiquitin 3-like [K08770]
105126988: polyubiquitin [K08770]
105130173: polyubiquitin [K08770]
105134343: polyubiquitin-like [K08770]
105142396: polyubiquitin [K08770]
UBQ1 (105111132): ubiquitin-60S ribosomal protein L40 [K02927]
105112232: ubiquitin-like [K02927]
105139098: ubiquitin-60S ribosomal protein L40 [K02927]
105139801: ubiquitin-60S ribosomal protein L40 [K02927]
105109977: ubiquitin-40S ribosomal protein S27a-like [K02977]
105136623: ubiquitin-40S ribosomal protein S27a-like [K02977]
105131480: ubiquitin-40S ribosomal protein S27a-like [K02977]
105136794: ubiquitin-40S ribosomal protein S27a-like [K02977]
105107402: ubiquitin-40S ribosomal protein S27a [K02977]
105125931: ubiquitin-activating enzyme E1 1-like [K03178; EC 6.2.1.45]
105110318: ubiquitin-activating enzyme E1 1-like isoform X1 [K03178; EC 6.2.1.45]
105110340: ubiquitin-activating enzyme E1 1-like [K03178; EC 6.2.1.45]
105139395: SUMO-activating enzyme subunit 1A-like isoform X1 [K10684; EC 6.2.1.45]
105125290: SUMO-activating enzyme subunit 1A [K10684; EC 6.2.1.45]
105142116: SUMO-activating enzyme subunit 2 isoform X1 [K10685; EC 6.2.1.45]
105134669: SUMO-activating enzyme subunit 2-like isoform X1 [K10685; EC 6.2.1.45]
105118127: NEDD8-activating enzyme E1 catalytic subunit-like [K10686; EC 6.2.1.64]
105116876: NEDD8-activating enzyme E1 catalytic subunit-like [K10686; EC 6.2.1.64]
105108908: ubiquitin-conjugating enzyme E2 2 [K10573; EC 2.3.2.23]
105132466: ubiquitin-conjugating enzyme E2 2-like [K10573; EC 2.3.2.23]
105141594: ubiquitin-conjugating enzyme E2 2 [K10573; EC 2.3.2.23]
105137082: ubiquitin-conjugating enzyme E2 20-like isoform X1 [K06688; EC 2.3.2.23]
105140302: ubiquitin-conjugating enzyme E2 20-like [K06688; EC 2.3.2.23]
105131020: ubiquitin-conjugating enzyme E2 20-like isoform X1 [K06688; EC 2.3.2.23]
105130786: probable ubiquitin-conjugating enzyme E2 C [K06688; EC 2.3.2.23]
105136282: ubiquitin-conjugating enzyme E2-17 kDa [K06689; EC 2.3.2.23]
105108879: ubiquitin-conjugating enzyme E2 28 isoform X1 [K06689; EC 2.3.2.23]
105121843: ubiquitin-conjugating enzyme E2 28-like isoform X1 [K06689; EC 2.3.2.23]
105124297: ubiquitin-conjugating enzyme E2-17 kDa-like [K06689; EC 2.3.2.23]
105125350: ubiquitin-conjugating enzyme E2 11-like [K06689; EC 2.3.2.23]
105107954: ubiquitin-conjugating enzyme E2-17 kDa-like isoform X1 [K06689; EC 2.3.2.23]
105109043: ubiquitin-conjugating enzyme E2 10 [K06689; EC 2.3.2.23]
105109047: ubiquitin-conjugating enzyme E2 10 [K06689; EC 2.3.2.23]
105118699: ubiquitin-conjugating enzyme E2 30-like [K06689; EC 2.3.2.23]
105141221: ubiquitin-conjugating enzyme E2 10-like [K06689; EC 2.3.2.23]
105113458: ubiquitin-conjugating enzyme E2 10 [K06689; EC 2.3.2.23]
105127366: ubiquitin-conjugating enzyme E2-17 kDa-like [K06689; EC 2.3.2.23]
105137651: ubiquitin-conjugating enzyme E2-17 kDa [K06689; EC 2.3.2.23]
105137746: ubiquitin-conjugating enzyme E2 D2-like [K06689; EC 2.3.2.23]
FUS9 (105127311): constitutive photomorphogenesis protein 10 isoform X1 [K20217; EC 2.3.2.23]
105127730: ubiquitin-conjugating enzyme E2 14 [K10575; EC 2.3.2.23]
105127526: ubiquitin-conjugating enzyme E2 7 [K10575; EC 2.3.2.23]
105127527: ubiquitin-conjugating enzyme E2 7-like [K10575; EC 2.3.2.23]
105127646: ubiquitin-conjugating enzyme E2 7-like [K10575; EC 2.3.2.23]
105128571: ubiquitin-conjugating enzyme E2-23 kDa-like isoform X1 [K10576; EC 2.3.2.23]
105124357: ubiquitin-conjugating enzyme E2 4-like [K10576; EC 2.3.2.23]
105129077: ubiquitin-conjugating enzyme E2 5-like [K10576; EC 2.3.2.23]
105124853: ubiquitin-conjugating enzyme E2 4-like [K10576; EC 2.3.2.23]
UBC6 (105134067): ubiquitin-conjugating enzyme E2 4 [K10576; EC 2.3.2.23]
105129211: SUMO-conjugating enzyme SCE1-like [K10577]
105112739: SUMO-conjugating enzyme SCE1 isoform X1 [K10577]
105120605: SUMO-conjugating enzyme SCE1-like [K10577]
105129206: SUMO-conjugating enzyme SCE1-like [K10577]
105115182: ubiquitin-conjugating enzyme E2 32-like [K10578; EC 2.3.2.23]
105122611: ubiquitin-conjugating enzyme E2 32-like [K10578; EC 2.3.2.23]
105130835: ubiquitin-conjugating enzyme E2 34-like isoform X1 [K04554; EC 2.3.2.23]
105142617: ubiquitin-conjugating enzyme E2 34-like [K04554; EC 2.3.2.23]
105138531: ubiquitin-conjugating enzyme E2 27 [K04649; EC 2.3.2.23]
105109193: ubiquitin-conjugating enzyme E2 27-like [K04649; EC 2.3.2.23]
105142769: NEDD8-conjugating enzyme Ubc12-like [K10579; EC 2.3.2.34]
RCE1 (105126528): NEDD8-conjugating enzyme Ubc12 [K10579; EC 2.3.2.34]
105130593: probable NEDD8-conjugating enzyme Ubc12-like [K10579; EC 2.3.2.34]
105129269: ubiquitin-conjugating enzyme E2 35-like [K10580; EC 2.3.2.23]
105112499: ubiquitin-conjugating enzyme E2 36 [K10580; EC 2.3.2.23]
105141208: LOW QUALITY PROTEIN: probable ubiquitin-conjugating enzyme E2 23 [K10581; EC 2.3.2.24]
105122433: putative ubiquitin-conjugating enzyme E2 38 [K10581; EC 2.3.2.24]
105115392: putative ubiquitin-conjugating enzyme E2 38 [K10581; EC 2.3.2.24]
105111088: probable ubiquitin-conjugating enzyme E2 25 isoform X1 [K10581; EC 2.3.2.24]
105140763: probable ubiquitin-conjugating enzyme E2 23 [K10581; EC 2.3.2.24]
105128033: probable ubiquitin-conjugating enzyme E2 24 [K10581; EC 2.3.2.24]
105129215: probable ubiquitin-conjugating enzyme E2 25 [K10581; EC 2.3.2.24]
105138866: probable ubiquitin-conjugating enzyme E2 24 [K10581; EC 2.3.2.24]
105134577: putative ubiquitin-conjugating enzyme E2 38 isoform X1 [K10581; EC 2.3.2.24]
105136878: ubiquitin-conjugating enzyme E2 22-like [K10583; EC 2.3.2.23]
105137313: ubiquitin-conjugating enzyme E2 22-like [K10583; EC 2.3.2.23]
105142747: probable ubiquitin-conjugating enzyme E2 18 [K10688; EC 2.3.2.23, 2.3.2.25]
105128562: probable ubiquitin-conjugating enzyme E2 16 [K10688; EC 2.3.2.23, 2.3.2.25]
105126645: probable ubiquitin-conjugating enzyme E2 16 [K10688; EC 2.3.2.23, 2.3.2.25]
105128788: probable ubiquitin-conjugating enzyme E2 18 [K10688; EC 2.3.2.23, 2.3.2.25]
UPL7 (105116668): E3 ubiquitin-protein ligase UPL7 isoform X1 [K10588; EC 2.3.2.26]
UPL6 (105115705): E3 ubiquitin-protein ligase UPL6-like isoform X1 [K10589; EC 2.3.2.26]
105122094: E3 ubiquitin-protein ligase UPL6-like isoform X1 [K10589; EC 2.3.2.26]
UPL4 (105110719): E3 ubiquitin-protein ligase UPL4 isoform X1 [K10590; EC 2.3.2.26]
105141225: E3 ubiquitin-protein ligase UPL3-like isoform X1 [K10590; EC 2.3.2.26]
105140930: E3 ubiquitin-protein ligase UPL3-like [K10590; EC 2.3.2.26]
105120483: E3 ubiquitin-protein ligase UPL1-like [K10592; EC 2.3.2.26]
UPL1 (105135582): E3 ubiquitin-protein ligase UPL1 isoform X1 [K10592; EC 2.3.2.26]
105139965: E3 ubiquitin-protein ligase UPL1-like isoform X1 [K10592; EC 2.3.2.26]
105133496: probable ubiquitin conjugation factor E4 [K10597; EC 2.3.2.27]
105115461: probable ubiquitin conjugation factor E4 [K10597; EC 2.3.2.27]
CHIP (105125716): E3 ubiquitin-protein ligase CHIP [K09561; EC 2.3.2.27]
PUB49 (105119415): peptidyl-prolyl cis-trans isomerase CYP65 [K10598; EC 5.2.1.8]
105137414: pre-mRNA-processing factor 19 homolog 2-like [K10599; EC 2.3.2.27]
105117482: pre-mRNA-processing factor 19-like [K10599; EC 2.3.2.27]
105129408: pre-mRNA-processing factor 19 homolog 2-like isoform X1 [K10599; EC 2.3.2.27]
105135189: E3 ubiquitin-protein ligase SINAT3-like [K04506; EC 2.3.2.27]
105136023: E3 ubiquitin-protein ligase SINAT2-like [K04506; EC 2.3.2.27]
105109718: E3 ubiquitin-protein ligase SINA-like 10 [K04506; EC 2.3.2.27]
105126134: E3 ubiquitin-protein ligase SINAT2-like [K04506; EC 2.3.2.27]
105133189: E3 ubiquitin-protein ligase SINA-like 7 isoform X1 [K04506; EC 2.3.2.27]
105134997: E3 ubiquitin-protein ligase SINAT2-like [K04506; EC 2.3.2.27]
105140769: E3 ubiquitin-protein ligase SINA-like 7 [K04506; EC 2.3.2.27]
105111585: E3 ubiquitin-protein ligase SINAT2 [K04506; EC 2.3.2.27]
105124760: E3 ubiquitin-protein ligase SINAT3-like [K04506; EC 2.3.2.27]
105125877: E3 ubiquitin-protein ligase SINAT5-like [K04506; EC 2.3.2.27]
105139753: E3 ubiquitin-protein ligase SINAT5-like [K04506; EC 2.3.2.27]
105123445: E3 ubiquitin-protein ligase SINA-like 10 [K04506; EC 2.3.2.27]
105108089: E3 ubiquitin-protein ligase SINAT5-like [K04506; EC 2.3.2.27]
105119591: E3 ubiquitin-protein ligase SINAT5-like [K04506; EC 2.3.2.27]
105122786: E3 ubiquitin-protein ligase SINAT5-like [K04506; EC 2.3.2.27]
105108194: E3 ubiquitin-protein ligase COP1-like [K10143; EC 2.3.2.27]
105129649: WD repeat-containing protein RUP2 [K10143; EC 2.3.2.27]
COP1 (105113322): E3 ubiquitin-protein ligase COP1 isoform X1 [K10143; EC 2.3.2.27]
105141480: E3 ubiquitin-protein ligase COP1-like isoform X1 [K10143; EC 2.3.2.27]
105142661: WD repeat-containing protein RUP2-like [K10143; EC 2.3.2.27]
105132041: RING finger and CHY zinc finger domain-containing protein 1 isoform X1 [K10144; EC 2.3.2.27]
105117335: RING finger and CHY zinc finger domain-containing protein 1 isoform X1 [K10144; EC 2.3.2.27]
105122338: RING finger and CHY zinc finger domain-containing protein 1 [K10144; EC 2.3.2.27]
105131173: RING finger and CHY zinc finger domain-containing protein 1 isoform X1 [K10144; EC 2.3.2.27]
105121733: RING finger and CHY zinc finger domain-containing protein 1-like [K10144; EC 2.3.2.27]
105124329: E3 SUMO-protein ligase SIZ2-like isoform X1 [K04706; EC 2.3.2.-]
105116440: ERAD-associated E3 ubiquitin-protein ligase HRD1B isoform X1 [K10601; EC 2.3.2.27]
105123782: E3 ubiquitin-protein ligase FANCL isoform X1 [K10606; EC 2.3.2.27]
105133432: RING-box protein 1a-like [K03868; EC 2.3.2.32]
105133967: RING-box protein 1a [K03868; EC 2.3.2.32]
105116047: cullin-1 [K03347]
105132230: cullin-1-like [K03347]
105139672: cullin-1-like isoform X1 [K03347]
105128932: cullin-1-like [K03347]
105142054: SKP1-like protein 1B [K03094]
105123970: SKP1-like protein 14 [K03094]
105140780: SKP1-like protein 1B [K03094]
105136756: SKP1-like protein 1A [K03094]
105132932: SKP1-like protein 1B [K03094]
105138686: SKP1-like protein 1B [K03094]
105141209: SKP1-like protein 1A [K03094]
105109897: SKP1-like protein 1B [K03094]
105121471: SKP1-like protein 1A [K03094]
SKP2B (105107575): F-box protein SKP2B-like [K03875]
105127719: F-box protein SKP2A-like isoform X1 [K03875]
105131123: transcription elongation factor B polypeptide 1 [K03872]
105123626: cullin-3A [K03869]
105126651: cullin-3A-like [K03869]
105115922: cullin-4-like isoform X1 [K10609]
105117453: cullin-4-like [K10609]
105141261: DNA damage-binding protein 1a isoform X1 [K10610]
105116256: DNA damage-binding protein 1a-like isoform X1 [K10610]
DDB2 (105111761): protein DAMAGED DNA-BINDING 2 [K10140]
105107590: DNA excision repair protein ERCC-8 isoform X1 [K10570]
105118245: DNA excision repair protein ERCC-8-like isoform X1 [K10570]
DET1 (105113845): light-mediated development protein DET1 isoform X1 [K10571]
APC11 (105134337): anaphase-promoting complex subunit 11 [K03358]
APC2 (105120855): anaphase-promoting complex subunit 2 isoform X1 [K03349]
105136611: cell division cycle 20.5, cofactor of APC complex-like [K03363]
105133894: cell division cycle 20.2, cofactor of APC complex-like [K03363]
105111164: cell division cycle 20.2, cofactor of APC complex-like [K03363]
105135336: cell division cycle 20.2, cofactor of APC complex-like [K03363]
105138233: cell division cycle 20.2, cofactor of APC complex-like [K03363]
105130667: protein FIZZY-RELATED 3-like [K03364]
105127571: protein FIZZY-RELATED 3-like [K03364]
105128974: protein FIZZY-RELATED 2-like isoform X1 [K03364]
105132191: protein FIZZY-RELATED 2-like [K03364]
EMB2771 (105107431): anaphase-promoting complex subunit 1 [K03348]
HBT (105142410): cell division cycle protein 27 homolog B isoform X1 [K03350]
105116582: LOW QUALITY PROTEIN: cell division cycle protein 27 homolog B-like [K03350]
APC4 (105108502): anaphase-promoting complex subunit 4 [K03351]
105139215: anaphase-promoting complex subunit 5 isoform X1 [K03352]
105139360: anaphase-promoting complex subunit 6 [K03353]
105109795: anaphase-promoting complex subunit 6-like [K03353]
105111792: anaphase-promoting complex subunit 7-like [K03354]
APC7 (105116091): anaphase-promoting complex subunit 7 isoform X1 [K03354]
105117131: anaphase-promoting complex subunit 7-like isoform X1 [K03354]
105118993: anaphase-promoting complex subunit 7-like [K03354]
APC8 (105138300): anaphase-promoting complex subunit 8 isoform X1 [K03355]
105126600: anaphase-promoting complex subunit 10-like [K03357]
105116202: anaphase-promoting complex subunit 10 [K03357]

The pathway described above: Ubiquitin mediated proteolysis - Populus euphratica (Euphrates poplar)
KEGG pathway peu04120
Class: Genetic Information Processing > Folding, sorting and degradation
